Organism: Triticum turgidum
Source: MapMan bin assignment (PLAZA 5.0)

Genes assigned to this bin (6):
TRITD1Av1G183790, TRITD1Bv1G171640, TRITD5Av1G171490, TRITD5Bv1G162820, TRITD6Av1G227030, TRITD6Bv1G227350

MapMan bin: RNA processing > RNA surveillance > mRNA deadenylation-dependent decay > mRNA deadenylation > CCR4-NOT complex > component NOT2
Identifier: 16.4.2.1.2.4
Parent bin: RNA processing > RNA surveillance > mRNA deadenylation-dependent decay > mRNA deadenylation > CCR4-NOT complex
